Spermidine biosynthesis in Anaerovibrio slackiae

Class: Amine and polyamine biosynthesis. Proteins placed by automatic annotation (unreviewed entries).

Sub-pathway: spermidine from putrescine
Step 1 of 1: spermidine synthase (EC 2.5.1.16). Genes: speE (FYJ84_03810, A0A6I2UBK7)
  S-adenosyl 3-(methylsulfanyl)propylamine + putrescine = S-methyl-5'-thioadenosine + spermidine + H(+) [RHEA:12721]
